Pathway: Purine metabolism - Lysobacter enzymogenes M497-1
KEGG pathway lem00230
Organism: Lysobacter enzymogenes M497-1 (Prokaryotes > Bacteria > other Gammaproteobacteria > Lysobacter)
Genes are placed on KEGG's reference pathway by orthology. The organism may not use every step.
Class: Metabolism > Nucleotide metabolism

## De novo purine biosynthesis, PRPP + glutamine => IMP (module M00048, complete in this genome)
(1) 5-Phospho-alpha-D-ribose 1-diphosphate + L-Glutamine => 5-Phosphoribosylamine. 5-Phosphoribosylamine + Diphosphate + L-Glutamate <=> L-Glutamine + 5-Phospho-alpha-D-ribose 1-diphosphate + H2O (R01072, EC 2.4.2.14). Catalysed by amidophosphoribosyltransferase: purF (LEN_3604).
(2) 5-Phosphoribosylamine => 5'-Phosphoribosylglycinamide. ATP + 5-Phosphoribosylamine + Glycine <=> ADP + Orthophosphate + 5'-Phosphoribosylglycinamide (R04144, EC 6.3.4.13). Catalysed by phosphoribosylamine---glycine ligase: purD (LEN_4199).
(3) 5'-Phosphoribosylglycinamide => 5'-Phosphoribosyl-N-formylglycinamide. 10-Formyltetrahydrofolate + 5'-Phosphoribosylglycinamide <=> Tetrahydrofolate + 5'-Phosphoribosyl-N-formylglycinamide (R04325, EC 2.1.2.2). Catalysed by phosphoribosylglycinamide formyltransferase 1: purN (LEN_3715). Alternatively: Formate + ATP + 5'-Phosphoribosylglycinamide <=> ADP + Orthophosphate + 5'-Phosphoribosyl-N-formylglycinamide (R06974, EC 6.3.1.21). Catalysed by phosphoribosylglycinamide formyltransferase 2: LEN_3372.
(4) 5'-Phosphoribosyl-N-formylglycinamide => 2-(Formamido)-N1-(5'-phosphoribosyl)acetamidine. ATP + 5'-Phosphoribosyl-N-formylglycinamide + L-Glutamine + H2O <=> ADP + Orthophosphate + 2-(Formamido)-N1-(5'-phosphoribosyl)acetamidine + L-Glutamate (R04463, EC 6.3.5.3). Catalysed by phosphoribosylformylglycinamidine synthase: purL (LEN_1004).
(5) 2-(Formamido)-N1-(5'-phosphoribosyl)acetamidine => Aminoimidazole ribotide. ATP + 2-(Formamido)-N1-(5'-phosphoribosyl)acetamidine <=> ADP + Orthophosphate + Aminoimidazole ribotide (R04208, EC 6.3.3.1). Catalysed by phosphoribosylformylglycinamidine cyclo-ligase: purM (LEN_3702).
(6) Aminoimidazole ribotide => 5-Carboxyamino-1-(5-phospho-D-ribosyl)imidazole. ATP + Aminoimidazole ribotide + HCO3- <=> ADP + Orthophosphate + 5-Carboxyamino-1-(5-phospho-D-ribosyl)imidazole (R07404, EC 6.3.4.18). Catalysed by 5-(carboxyamino)imidazole ribonucleotide synthase: purK (LEN_1536).
(7) 5-Carboxyamino-1-(5-phospho-D-ribosyl)imidazole <=> 1-(5-Phospho-D-ribosyl)-5-amino-4-imidazolecarboxylate (R07405, EC 5.4.99.18). Catalysed by 5-(carboxyamino)imidazole ribonucleotide mutase: purE (LEN_1535).
(8) 1-(5-Phospho-D-ribosyl)-5-amino-4-imidazolecarboxylate <=> 1-(5'-Phosphoribosyl)-5-amino-4-(N-succinocarboxamide)-imidazole. ATP + 1-(5-Phospho-D-ribosyl)-5-amino-4-imidazolecarboxylate + L-Aspartate <=> ADP + Orthophosphate + 1-(5'-Phosphoribosyl)-5-amino-4-(N-succinocarboxamide)-imidazole (R04591, EC 6.3.2.6). Catalysed by phosphoribosylaminoimidazole-succinocarboxamide synthase: purC (LEN_0922).
(9) 1-(5'-Phosphoribosyl)-5-amino-4-(N-succinocarboxamide)-imidazole <=> 1-(5'-Phosphoribosyl)-5-amino-4-imidazolecarboxamide. 1-(5'-Phosphoribosyl)-5-amino-4-(N-succinocarboxamide)-imidazole <=> Fumarate + 1-(5'-Phosphoribosyl)-5-amino-4-imidazolecarboxamide (R04559, EC 4.3.2.2). Catalysed by adenylosuccinate lyase: LEN_2309.
(10) 1-(5'-Phosphoribosyl)-5-amino-4-imidazolecarboxamide => 1-(5'-Phosphoribosyl)-5-formamido-4-imidazolecarboxamide. 10-Formyltetrahydrofolate + 1-(5'-Phosphoribosyl)-5-amino-4-imidazolecarboxamide <=> Tetrahydrofolate + 1-(5'-Phosphoribosyl)-5-formamido-4-imidazolecarboxamide (R04560, EC 2.1.2.3). Catalysed by phosphoribosylaminoimidazolecarboxamide formyltransferase / IMP cyclohydrolase: purH (LEN_4196).
(11) 1-(5'-Phosphoribosyl)-5-formamido-4-imidazolecarboxamide <=> IMP. IMP + H2O <=> 1-(5'-Phosphoribosyl)-5-formamido-4-imidazolecarboxamide (R01127, EC 3.5.4.10). Catalysed by phosphoribosylaminoimidazolecarboxamide formyltransferase / IMP cyclohydrolase: purH.

## Guanine ribonucleotide biosynthesis, IMP => GDP,GTP (module M00050, complete in this genome)
(1) IMP => Xanthosine 5'-phosphate. IMP + NAD+ + H2O <=> Xanthosine 5'-phosphate + NADH + H+ (R01130, EC 1.1.1.205). Catalysed by IMP dehydrogenase: guaB (LEN_2137).
(2) Xanthosine 5'-phosphate => GMP. ATP + Xanthosine 5'-phosphate + Ammonia <=> AMP + Diphosphate + GMP (R01230, EC 6.3.5.2). Catalysed by GMP synthase (glutamine-hydrolysing): LEN_0348, LEN_1920, guaA (LEN_2138). Alternatively: ATP + Xanthosine 5'-phosphate + L-Glutamine + H2O <=> AMP + Diphosphate + GMP + L-Glutamate (R01231, EC 6.3.5.2). Catalysed by GMP synthase (glutamine-hydrolysing): LEN_0348, LEN_1920, guaA.
(3) GMP <=> GDP. ATP + GMP <=> ADP + GDP (R00332, EC 2.7.4.8). Catalysed by guanylate kinase: gmk (LEN_4050).
(4) GDP <=> GTP. ATP + GDP <=> ADP + GTP (R00330, EC 2.7.4.6). Catalysed by nucleoside-diphosphate kinase: ndkA (LEN_2119).

## Adenine ribonucleotide biosynthesis, IMP => ADP,ATP (module M00049, complete in this genome)
(1) IMP => N6-(1,2-Dicarboxyethyl)-AMP. GTP + IMP + L-Aspartate <=> GDP + Orthophosphate + N6-(1,2-Dicarboxyethyl)-AMP (R01135, EC 6.3.4.4). Catalysed by adenylosuccinate synthase: purA (LEN_3443).
(2) N6-(1,2-Dicarboxyethyl)-AMP => AMP. N6-(1,2-Dicarboxyethyl)-AMP <=> Fumarate + AMP (R01083, EC 4.3.2.2). Catalysed by adenylosuccinate lyase: LEN_2309.
(3) AMP <=> ADP. ATP + AMP <=> 2 ADP (R00127, EC 2.7.4.3). Catalysed by adenylate kinase: adk (LEN_4095).
(4) ADP <=> ATP. ATP + NDP <=> ADP + Nucleoside triphosphate (R00331, EC 2.7.4.6). Catalysed by nucleoside-diphosphate kinase: ndkA.

## Deoxyribonucleotide biosynthesis, ADP/GDP/CDP/UDP => dATP/dGTP/dCTP/dUTP (module M00053, complete in this genome)
(1) ADP => dADP. dADP + Thioredoxin disulfide + H2O <=> Thioredoxin + ADP (R02017, EC 1.17.4.1). Catalysed by ribonucleoside-diphosphate reductase alpha chain: LEN_0772, nrdL (LEN_3978), LEN_4305; ribonucleoside-diphosphate reductase beta chain: nrdM (LEN_3979).
(2) dADP <=> dATP. ATP + dADP <=> ADP + dATP (R01137, EC 2.7.4.6). Catalysed by nucleoside-diphosphate kinase: ndkA.
(3) New starting compound: GDP => dGDP. dGDP + Thioredoxin disulfide + H2O <=> GDP + Thioredoxin (R02019, EC 1.17.4.1). Catalysed by ribonucleoside-diphosphate reductase alpha chain: LEN_0772, nrdL, LEN_4305; ribonucleoside-diphosphate reductase beta chain: nrdM.
(4) dGDP <=> dGTP. ATP + dGDP <=> ADP + dGTP (R01857, EC 2.7.4.6). Catalysed by nucleoside-diphosphate kinase: ndkA.
(5) New starting compound: CDP => dCDP. dCDP + Thioredoxin disulfide + H2O <=> Thioredoxin + CDP (R02024, EC 1.17.4.1). Catalysed by ribonucleoside-diphosphate reductase alpha chain: LEN_0772, nrdL, LEN_4305; ribonucleoside-diphosphate reductase beta chain: nrdM.
(6) dCDP => dCTP. ATP + dCDP <=> ADP + dCTP (R02326, EC 2.7.4.6). Catalysed by nucleoside-diphosphate kinase: ndkA.
(7) New starting compound: UDP => dUDP. dUDP + Thioredoxin disulfide + H2O <=> Thioredoxin + UDP (R02018, EC 1.17.4.1). Catalysed by ribonucleoside-diphosphate reductase alpha chain: LEN_0772, nrdL, LEN_4305; ribonucleoside-diphosphate reductase beta chain: nrdM.
(8) dUDP => dUTP. ATP + dUDP <=> ADP + dUTP (R02331, EC 2.7.4.6). Catalysed by nucleoside-diphosphate kinase: ndkA.

## Adenine ribonucleotide degradation, AMP => Urate (module M00958, partly present)
(1) AMP => IMP. Reaction R00181. No gene is listed for this step.
(2) IMP => Inosine. IMP + H2O <=> Inosine + Orthophosphate (R01126, EC 3.1.3.5). Catalysed by 5'-nucleotidase: LEN_2344; 5'/3'-nucleotidase: surE (LEN_3466).
(3) From the substrate of step 1: AMP => Adenosine. AMP + H2O <=> Adenosine + Orthophosphate (R00183, EC 3.1.3.5). Catalysed by 5'-nucleotidase: LEN_2344; 5'/3'-nucleotidase: surE.
(4) Adenosine => Inosine. Adenosine + H2O <=> Inosine + Ammonia (R01560, EC 3.5.4.4). Catalysed by adenosine deaminase: add (LEN_0197); purine-nucleoside/S-methyl-5'-thioadenosine phosphorylase / adenosine deaminase: LEN_1099.
(5) Inosine <=> Hypoxanthine. Inosine + Orthophosphate <=> Hypoxanthine + alpha-D-Ribose 1-phosphate (R01863, EC 2.4.2.1). Catalysed by purine-nucleoside/S-methyl-5'-thioadenosine phosphorylase / adenosine deaminase: LEN_1099.
(6) Hypoxanthine => Xanthine. Reaction R01768 or R01769. No gene is listed for this step.
(7) Xanthine => Urate. Reaction R02103 or R02107. No gene is listed for this step.

## Guanine ribonucleotide degradation, GMP => Urate (module M00959, partly present)
(1) GMP => Guanosine. GMP + H2O <=> Guanosine + Orthophosphate (R01227, EC 3.1.3.5). Catalysed by 5'-nucleotidase: LEN_2344; 5'/3'-nucleotidase: surE.
(2) Guanosine <=> Guanine. Guanosine + Orthophosphate <=> Guanine + alpha-D-Ribose 1-phosphate (R02147, EC 2.4.2.1). Catalysed by purine-nucleoside/S-methyl-5'-thioadenosine phosphorylase / adenosine deaminase: LEN_1099.
(3) Guanine => Xanthine. Guanine + H2O <=> Xanthine + Ammonia (R01676, EC 3.5.4.3). Catalysed by guanine deaminase: LEN_3154.
(4) Xanthine => Urate. Reaction R02103 or R02107. No gene is listed for this step.

## Further reactions
* D-Ribose 5-phosphate => 5-Phospho-alpha-D-ribose 1-diphosphate. ATP + D-Ribose 5-phosphate <=> AMP + 5-Phospho-alpha-D-ribose 1-diphosphate (R01049, EC 2.7.6.1). Catalysed by ribose-phosphate pyrophosphokinase: prsA (LEN_1335).
* 1-(5'-Phosphoribosyl)-5-amino-4-imidazolecarboxamide <=> 5-Amino-4-imidazolecarboxyamide. 1-(5'-Phosphoribosyl)-5-amino-4-imidazolecarboxamide + Diphosphate <=> 5-Amino-4-imidazolecarboxyamide + 5-Phospho-alpha-D-ribose 1-diphosphate (R04378, EC 2.4.2.7). Catalysed by adenine phosphoribosyltransferase: apt (LEN_1263).
* AMP => Adenine. AMP + H2O <=> Adenine + D-Ribose 5-phosphate (R00182, EC 3.2.2.4). Catalysed by AMP nucleosidase: LEN_0483; pyrimidine/purine-5'-nucleotide nucleosidase: LEN_1544.
* Hypoxanthine => IMP. IMP + Diphosphate <=> Hypoxanthine + 5-Phospho-alpha-D-ribose 1-diphosphate (R01132, EC 2.4.2.8). Catalysed by hypoxanthine phosphoribosyltransferase: hprT (LEN_3248).
* dAMP <=> dADP. ATP + dAMP <=> ADP + dADP (R01547, EC 2.7.4.3). Catalysed by adenylate kinase: adk.
* dAMP <=> Deoxyadenosine. dAMP + H2O <=> Deoxyadenosine + Orthophosphate (R02088, EC 3.1.3.5). Catalysed by 5'-nucleotidase: LEN_2344; 5'/3'-nucleotidase: surE.
* Deoxyadenosine => Deoxyinosine. Deoxyadenosine + H2O <=> Deoxyinosine + Ammonia (R02556, EC 3.5.4.4). Catalysed by adenosine deaminase: add.
* AMP <=> Adenine. AMP + Diphosphate <=> Adenine + 5-Phospho-alpha-D-ribose 1-diphosphate (R00190, EC 2.4.2.7). Catalysed by adenine phosphoribosyltransferase: apt.
* Adenosine <=> AMP. ATP + Adenosine <=> ADP + AMP (R00185, EC 2.7.1.20). Catalysed by adenosine kinase: LEN_0703.
* Adenosine <=> Adenine. Adenosine + Orthophosphate <=> Adenine + alpha-D-Ribose 1-phosphate (R01561, EC 2.4.2.1). Catalysed by purine-nucleoside/S-methyl-5'-thioadenosine phosphorylase / adenosine deaminase: LEN_1099.
* Xanthine => Xanthosine 5'-phosphate. Xanthosine 5'-phosphate + Diphosphate <=> Xanthine + 5-Phospho-alpha-D-ribose 1-diphosphate (R02142, EC 2.4.2.8). Catalysed by hypoxanthine phosphoribosyltransferase: hprT.
* Xanthosine 5'-phosphate => Xanthosine. Xanthosine 5'-phosphate + H2O <=> Xanthosine + Orthophosphate (R02719, EC 3.1.3.5). Catalysed by 5'-nucleotidase: LEN_2344; 5'/3'-nucleotidase: surE.
* P1,P4-Bis(5'-adenosyl)tetraphosphate => ADP. P1,P4-Bis(5'-adenosyl)tetraphosphate + H2O <=> 2 ADP (R00125, EC 3.6.1.41). Catalysed by bis(5'-nucleosyl)-tetraphosphatase (symmetrical): LEN_1242.
* ATP => AMP. ATP + H2O <=> AMP + Diphosphate (R00087, EC 3.6.1.9). Catalysed by nucleoside triphosphate diphosphatase: mazG (LEN_1215).
* ATP => 3',5'-Cyclic AMP. ATP <=> 3',5'-Cyclic AMP + Diphosphate (R00089, EC 4.6.1.1). Catalysed by adenylate cyclase: LEN_4468.
* Guanine => GMP. GMP + Diphosphate <=> Guanine + 5-Phospho-alpha-D-ribose 1-diphosphate (R01229, EC 2.4.2.8). Catalysed by hypoxanthine phosphoribosyltransferase: hprT.
* dGTP => dGMP. dGTP + H2O <=> dGMP + Diphosphate (R01855, EC 3.6.1.-). Catalysed by XTP/dITP diphosphohydrolase: LEN_4054.
* dGMP <=> Deoxyguanosine. dGMP + H2O <=> Deoxyguanosine + Orthophosphate (R01968, EC 3.1.3.5). Catalysed by 5'-nucleotidase: LEN_2344; 5'/3'-nucleotidase: surE.
* dGMP <=> dGDP. ATP + dGMP <=> ADP + dGDP (R02090, EC 2.7.4.8). Catalysed by guanylate kinase: gmk.
* N6-Succino-2-amino-2'-deoxyadenylate => dZMP. N6-Succino-2-amino-2'-deoxyadenylate <=> dZMP + Fumarate (R12851, EC 4.3.2.2). Catalysed by adenylosuccinate lyase: LEN_2309.
* dZMP => dZDP. dZMP + ATP <=> dZDP + ADP (R12852, EC 2.7.4.8). Catalysed by guanylate kinase: gmk.
* dZDP => dZTP. dZDP + ATP <=> dZTP + ADP (R12853, EC 2.7.4.6). Catalysed by nucleoside-diphosphate kinase: ndkA.
* GTP => GMP. GTP + H2O <=> GMP + Diphosphate (R00426, EC 3.6.1.9). Catalysed by nucleoside triphosphate diphosphatase: mazG.
* GTP => Guanosine 3'-diphosphate 5'-triphosphate. ATP + GTP <=> AMP + Guanosine 3'-diphosphate 5'-triphosphate (R00429, EC 2.7.6.5). Catalysed by GTP pyrophosphokinase: LEN_1187; GTP diphosphokinase / guanosine-3',5'-bis(diphosphate) 3'-diphosphatase: LEN_0840, relA (LEN_4048).
* Guanosine 3'-diphosphate 5'-triphosphate <=> Guanosine 3',5'-bis(diphosphate). Guanosine 3'-diphosphate 5'-triphosphate + H2O <=> Guanosine 3',5'-bis(diphosphate) + Orthophosphate (R03409, EC 3.6.1.11, 3.6.1.40). Catalysed by exopolyphosphatase / guanosine-5'-triphosphate,3'-diphosphate pyrophosphatase: ppx (LEN_3320).
* Guanosine 3',5'-bis(diphosphate) <=> GDP. Guanosine 3',5'-bis(diphosphate) + H2O <=> GDP + Diphosphate (R00336, EC 3.1.7.2). Catalysed by GTP diphosphokinase / guanosine-3',5'-bis(diphosphate) 3'-diphosphatase: LEN_0840, relA.
* GTP => 3',5'-Cyclic GMP. GTP <=> 3',5'-Cyclic GMP + Diphosphate (R00434, EC 4.6.1.1). Catalysed by adenylate cyclase: LEN_4468.
* IDP <=> ITP. ATP + IDP <=> ADP + ITP (R00722, EC 2.7.4.6). Catalysed by nucleoside-diphosphate kinase: ndkA.
* ITP => IMP. ITP + H2O <=> IMP + Diphosphate (R00720, EC 3.6.1.66). Catalysed by XTP/dITP diphosphohydrolase: LEN_4054; nucleoside triphosphate diphosphatase: mazG.
* ADP-ribose => D-Ribose 5-phosphate. ADP-ribose + H2O <=> AMP + D-Ribose 5-phosphate (R01054, EC 3.6.1.13, 3.6.1.-). Catalysed by ADP-ribose diphosphatase: LEN_1283; ADP compounds hydrolase: nudF (LEN_1213).
* alpha-D-Ribose 1-phosphate <=> D-Ribose 5-phosphate (R01057, EC 5.4.2.2). Catalysed by phosphomannomutase / phosphoglucomutase: manB (LEN_4688).
* XTP => Xanthosine 5'-phosphate. XTP + H2O <=> Xanthosine 5'-phosphate + Diphosphate (R02720, EC 3.6.1.66). Catalysed by XTP/dITP diphosphohydrolase: LEN_4054.
* dIDP <=> dITP. ATP + dIDP <=> ADP + dITP (R03530, EC 2.7.4.6). Catalysed by nucleoside-diphosphate kinase: ndkA.
* dITP => 2'-Deoxyinosine 5'-phosphate. dITP + H2O <=> 2'-Deoxyinosine 5'-phosphate + Diphosphate (R03531, EC 3.6.1.66). Catalysed by XTP/dITP diphosphohydrolase: LEN_4054.
* 3'-AMP => Adenosine. 3'-AMP + H2O <=> Adenosine + Orthophosphate (R01562, EC 3.1.3.6). Catalysed by 5'/3'-nucleotidase: surE.
* Guanosine 3'-phosphate => Guanosine. Guanosine 3'-phosphate + H2O <=> Guanosine + Orthophosphate (R02148, EC 3.1.3.6). Catalysed by 5'/3'-nucleotidase: surE.
* Sulfate => Adenylyl sulfate. ATP + Sulfate <=> Diphosphate + Adenylyl sulfate (R00529, EC 2.7.7.4). Catalysed by bifunctional enzyme CysN/CysC: cysN (LEN_3688); sulfate adenylyltransferase subunit 2: cysD (LEN_3689).
* Adenylyl sulfate => 3'-Phosphoadenylyl sulfate. ATP + Adenylyl sulfate <=> ADP + 3'-Phosphoadenylyl sulfate (R00509, EC 2.7.1.25). Catalysed by bifunctional enzyme CysN/CysC: cysN.

## Modules complete in this genome
* De novo purine biosynthesis, PRPP + glutamine => IMP (M00048)
* Adenine ribonucleotide biosynthesis, IMP => ADP,ATP (M00049)
* Guanine ribonucleotide biosynthesis, IMP => GDP,GTP (M00050)
* Deoxyribonucleotide biosynthesis, ADP/GDP/CDP/UDP => dATP/dGTP/dCTP/dUTP (M00053)
* PRPP biosynthesis, ribose-5P => PRPP (M00005)
